Organism: Sagittarius serpentarius. Proteins placed by automatic annotation (unreviewed entries).

Sub-pathway: (N(omega)-L-arginino)succinate from L-aspartate and L-citrulline
Step 1 of 1: argininosuccinate synthase (EC 6.3.4.5). Genes: Ass1 (SAGSER_R11191, A0A7L2HD51)
  L-citrulline + L-aspartate + ATP = 2-(N(omega)-L-arginino)succinate + AMP + diphosphate + H(+) [RHEA:10932]

Not placed at a step:
Other members. Genes: Otc (SAGSER_R02187, A0A7L2HU65)

Pathway: urea cycle (nitrogen metabolism) in Sagittarius serpentarius.
